Organism: Bacillus subtilis 168
Source: BsubCyc 2.6
This pathway was predicted computationally in this organism.

Reaction steps:
1. S-methyl-5'-thioadenosine + H2O => S-methyl-5-thio-D-ribose + adenine (EC 3.2.2.16)
   enzyme: methylthioadenosine nucleosidase, encoded by mtnN (BSU27270); evidence: experimental, PMID 10574451
2. ATP + S-methyl-5-thio-D-ribose => H+ + ADP + S-methyl-5-thio-α-D-ribose 1-phosphate (EC 2.7.1.100)
   enzyme: methylthioribose kinase (methionine salvage pathway), encoded by mtnK (BSU13560)
3. S-methyl-5-thio-α-D-ribose 1-phosphate => 5-methylthioribulose 1-phosphate (EC 5.3.1.23)
   enzyme: methylthioribose-1-phosphate isomerase (methionine salvage pathway), encoded by mtnA (BSU13550)
4. 5-methylthioribulose 1-phosphate => 5-(methylthio)-2,3-dioxopentyl phosphate + H2O (EC 4.2.1.109)
   enzyme: methylthioribulose-1-phosphate dehydratase, encoded by mtnB (BSU13610); evidence: experimental, PMID 18391471
5. 5-(methylthio)-2,3-dioxopentyl phosphate => H+ + 2-hydroxy-5-(methylthio)-3-oxopent-1-enyl phosphate (EC 5.3.2.5)
   enzyme: 2,3-diketo-5-methylthiopentyl-1-phosphate enolase (DK-MTP-1-P enolase), encoded by mtnW (BSU13590)
6. 2-hydroxy-5-(methylthio)-3-oxopent-1-enyl phosphate + H2O => 1,2-dihydroxy-5-(methylthio)pent-1-en-3-one + phosphate (EC 3.1.3.87)
   enzyme: 2-hydroxy-3-keto-5-methylthiopentenyl-1- phosphate phosphatase (HK-MTPenyl-1-P phosphatase), encoded by mtnX (BSU13600)
7. 1,2-dihydroxy-5-(methylthio)pent-1-en-3-one + oxygen => H+ + 2-oxo-4-methylthiobutanoate + formate (EC 1.13.11.54; spontaneous)
   enzyme: acireductone dioxygenase (Ni2+ or Fe2+-requiring), encoded by mtnD (BSU13620)
8. 2-oxo-4-methylthiobutanoate + a proteinogenic amino acid => L-methionine + a 2-oxo carboxylate (EC 2.6.1.88)
   enzyme: methionine-glutamine aminotransferase, encoded by mtnE (BSU13580); evidence: experimental, PMID 12670965. Note: The enzyme is almost exclusively active with L-glutamine as the amino donor [PMID 12670965].

Genes (8): mtnN, mtnK, mtnA, mtnB, mtnW, mtnX, mtnD, mtnE

This is the pathway methionine salvage I (bacteria and plants)

Identifier: PWY-4361
Synonyms: methylthioadenosine recycling; methionine regeneration; methionine recycling; methylthioribose recycling
Pathway class: L-methionine Biosynthesis
Sub-pathways: S-methyl-5-thio-α-D-ribose 1-phosphate degradation I; S-methyl-5'-thioadenosine degradation I
Linked pathways: L-methionine -> S-adenosyl-L-methionine biosynthesis; S-methyl-5'-thioadenosine -> spermidine biosynthesis I; 1,2-dihydroxy-5-(methylthio)pent-1-en-3-one -> methylthiopropionate biosynthesis
Evidence: computational
